Organism: Tepidimonas aquatica. Proteins placed by automatic annotation (unreviewed entries).

Sub-pathway: dUMP from dCTP (dUTP route)
Step 1 of 2: dCTP deaminase (EC 3.5.4.13). Genes: dcd (Taqua_00870, A0A554WR34)
  dCTP + H2O + H(+) = dUTP + NH4(+) [RHEA:22680]
Step 2 of 2: dUTP diphosphatase (EC 3.6.1.23). Genes: dut (Taqua_00392, A0A554WU26)
  dUTP + H2O = dUMP + diphosphate + H(+) [RHEA:10248]

Pathway: dUMP biosynthesis (pyrimidine metabolism) in Tepidimonas aquatica.
